Calvin-Benson-Bassham cycle in Globisporangium ultimum
Subsystem of 16bestgem Pythium ultimum, a genome-scale metabolic model of Globisporangium ultimum. It holds 9 reactions and 27 genes.

1. 1,6-Diphosphofructose aldolase (F16ALDOLASE-RXN)
   β-D-fructofuranose 1,6-bisphosphate ⇌ D-glyceraldehyde 3-phosphate + glycerone phosphate  (cytosol)
   Genes: (PYU1_T011149) or (PYU1_T000572) or (PYU1_T008528) or (PYU1_T007020 and PYU1_T001826 and PYU1_T001726) or (PYU1_T006743) or (PYU1_T007020) or (PYU1_T004160)

2. Sedoheptulose 1,7-bisphosphate D-glyceraldehyde-3-phosphate-lyase (SEDOBISALDOL-RXN)
   D-sedoheptulose 1,7-bisphosphate ⇌ glycerone phosphate + D-erythrose 4-phosphate  (cytosol)
   Genes: (PYU1_T011149) or (PYU1_T000572) or (PYU1_T007020 and PYU1_T001826 and PYU1_T001726) or (PYU1_T008528) or (PYU1_T006743) or (PYU1_T004160) or (PYU1_T007020)

3. D-Glyceraldehyde-3-phosphate ketol-isomerase (TRIOSEPISOMERIZATION-RXN)
   D-glyceraldehyde 3-phosphate ⇌ glycerone phosphate  (cytosol)
   Genes: (PYU1_T000855 and PYU1_T000914) or (PYU1_T009434) or (PYU1_T012590)

4. D-Fructose 6-phosphate:D-glyceraldehyde-3-phosphate glycolaldehyde transferase (2TRANSKETO-RXN)
   D-erythrose 4-phosphate + D-xylulose 5-phosphate ⇌ β-D-fructofuranose 6-phosphate + D-glyceraldehyde 3-phosphate  (cytosol)
   Genes: PYU1_T005661

5. Sedoheptulose-7-phosphate:D-glyceraldehyde-3-phosphate (1TRANSKETO-RXN)
   D-sedoheptulose 7-phosphate + D-glyceraldehyde 3-phosphate ⇌ D-ribose 5-phosphate + D-xylulose 5-phosphate  (cytosol)
   Genes: PYU1_T005661

6. D-Ribose-5-phosphate ketol-isomerase (RIB5PISOM-RXN)
   D-ribose 5-phosphate ⇌ D-ribulose 5-phosphate  (cytosol)
   Genes: (PYU1_T007486) or (PYU1_T009816) or (PYU1_T010956)

7. D-Ribulose-5-phosphate 3-epimerase (RIBULP3EPIM-RXN)
   D-ribulose 5-phosphate ⇌ D-xylulose 5-phosphate  (cytosol)
   Genes: PYU1_T007726

8. D-fructose 1,6-diphosphatase (F16BDEPHOS-RXN)
   β-D-fructofuranose 1,6-bisphosphate + H2O → β-D-fructofuranose 6-phosphate + phosphate  (cytosol)
   Genes: (PYU1_T010510) or (PYU1_T005747)

9. ATP:3-phospho-D-glycerate 1-phosphotransferase (PHOSGLYPHOS-RXN)
   3-phospho-D-glycerate + ATP ⇌ 3-phospho-D-glyceroyl phosphate + ADP  (cytosol)
   Genes: (PYU1_T012164) or (PYU1_T013381 and PYU1_T004728) or (PYU1_T004844) or (PYU1_T012590) or (PYU1_T013249) or (PYU1_T009133) or (PYU1_T007889) or (PYU1_T004615)

Genes: PYU1_T005661, PYU1_T011149, PYU1_T000572, PYU1_T008528, PYU1_T007020, PYU1_T001826, PYU1_T001726, PYU1_T006743, PYU1_T004160, PYU1_T010510, PYU1_T005747, PYU1_T012164, PYU1_T013381, PYU1_T004728, PYU1_T004844, PYU1_T012590, PYU1_T013249, PYU1_T009133, PYU1_T007889, PYU1_T004615, PYU1_T007486, PYU1_T009816, PYU1_T010956, PYU1_T007726, PYU1_T000855, PYU1_T000914, PYU1_T009434